DNAI1: predicted functional interactions
Reactome functional interaction network. Organism: Homo sapiens.

DNAI1 has a predicted functional interaction (classifier score) with DNAI2 (0.91).